AMP biosynthesis via de novo pathway in Cellulophaga algicola DSM 14237

Class: Purine metabolism. Proteins placed by automatic annotation (unreviewed entries).

Sub-pathway: AMP from IMP
Step 1 of 2: adenylosuccinate synthase (EC 6.3.4.4). Genes: purA (Celal_2735, E6XC12), purA (Celal_1838, E6XE58)
  IMP + L-aspartate + GTP = N(6)-(1,2-dicarboxyethyl)-AMP + GDP + phosphate + 2 H(+) [RHEA:15753]
Step 2 of 2: adenylosuccinate lyase (EC 4.3.2.2). Genes: Celal_0053 (E6X6B1)
  N(6)-(1,2-dicarboxyethyl)-AMP = fumarate + AMP [RHEA:16853]
  (2S)-2-[5-amino-1-(5-phospho-beta-D-ribosyl)imidazole-4-carboxamido]succinate = 5-amino-1-(5-phospho-beta-D-ribosyl)imidazole-4-carboxamide + fumarate [RHEA:23920]
